Organism: Sylvietta virens. Proteins placed by automatic annotation (unreviewed entries).

Sub-pathway: L-glutamate 5-semialdehyde from L-glutamate
Step 2 of 2: glutamate-5-semialdehyde dehydrogenase (EC 1.2.1.41); glutamate 5-kinase (EC 2.7.2.11). Genes: Aldh18a1 (SYLVIR_R11233, A0A7L0LDL8)
  L-glutamate 5-semialdehyde + phosphate + NADP(+) = L-glutamyl 5-phosphate + NADPH + H(+) [RHEA:19541]
  L-glutamate + ATP = L-glutamyl 5-phosphate + ADP [RHEA:14877]

Sub-pathway: L-glutamate 5-semialdehyde from L-ornithine
Step 1 of 1: ornithine aminotransferase (EC 2.6.1.13). Genes: Oat (SYLVIR_R11339, A0A7L0L914)
  a 2-oxocarboxylate + L-ornithine = L-glutamate 5-semialdehyde + an L-alpha-amino acid [RHEA:13877]
  L-ornithine + 2-oxoglutarate = L-glutamate 5-semialdehyde + L-glutamate [RHEA:25160]

Sub-pathway: L-proline from L-glutamate 5-semialdehyde
Step 1 of 1: pyrroline-5-carboxylate reductase (EC 1.5.1.2). Genes: Pycr2 (SYLVIR_R09075, A0A7L0LDQ9)
  L-proline + NAD(+) = (S)-1-pyrroline-5-carboxylate + NADH + 2 H(+) [RHEA:14105]
  L-proline + NADP(+) = (S)-1-pyrroline-5-carboxylate + NADPH + 2 H(+) [RHEA:14109]
Step 1 of 1: pyrroline-5-carboxylate reductase (EC 1.5.1.2). Genes: Pycr3 (SYLVIR_R05601, A0A7L0L287)
  L-proline + NADP(+) = (S)-1-pyrroline-5-carboxylate + NADPH + 2 H(+) [RHEA:14109]
  L-proline + NAD(+) = (S)-1-pyrroline-5-carboxylate + NADH + 2 H(+) [RHEA:14105]

Pathway: L-proline biosynthesis (amino-acid biosynthesis) in Sylvietta virens.
